# Photosynthesis > photophosphorylation > chlororespiration > NADH dehydrogenase-like (NDH) complex > electron donor-binding subcomplex E

Organism: Eucalyptus grandis
Source: MapMan bin assignment (PLAZA 5.0)

Photosynthesis > photophosphorylation > chlororespiration > NADH dehydrogenase-like (NDH) complex > electron donor-binding subcomplex E > component NdhT (2):
- LOC104433920 (NAD(P)H-quinone oxidoreductase subunit T, chloroplastic)
- LOC104451664 (uncharacterized LOC104451664)

Photosynthesis > photophosphorylation > chlororespiration > NADH dehydrogenase-like (NDH) complex > electron donor-binding subcomplex E > component NdhU (1):
- LOC104437926 (NAD(P)H-quinone oxidoreductase subunit U, chloroplastic)

Photosynthesis > photophosphorylation > chlororespiration > NADH dehydrogenase-like (NDH) complex > electron donor-binding subcomplex E > component NdhV (1):
LOC104456450

Identifier: 1.1.8.1.5
Parent bin: Photosynthesis > photophosphorylation > chlororespiration > NADH dehydrogenase-like (NDH) complex
Child terms with annotated genes: Photosynthesis > photophosphorylation > chlororespiration > NADH dehydrogenase-like (NDH) complex > electron donor-binding subcomplex E > component NdhT (2); Photosynthesis > photophosphorylation > chlororespiration > NADH dehydrogenase-like (NDH) complex > electron donor-binding subcomplex E > component NdhU (1); Photosynthesis > photophosphorylation > chlororespiration > NADH dehydrogenase-like (NDH) complex > electron donor-binding subcomplex E > component NdhV (1)
